APC:Cdc20 mediated degradation of cell cycle proteins prior to satisfation of the cell cycle checkpoint

Organism: Schizosaccharomyces pombe
Source: Reactome R-SPO-179419; GO: regulation of exit from mitosis (GO:0007096)

Inferred computationally, by protein orthology, from the curated human pathway; names of forms and residue numbers follow that pathway's proteins.

Parent pathway: APC/C:Cdc20 mediated degradation of mitotic proteins
Child pathways:
- APC-Cdc20 mediated degradation of Nek2A

Members (sub-pathways included) (17): apc10, apc11, apc2, apc5, bub1, bub3, cut20, cut23, cut4, cut9, fin1, mad2, nuc2, slp1, ubc11, ubc14, ubc4